Galactose metabolism in Micromonospora citrea

Class: Carbohydrate metabolism. Proteins placed by automatic annotation (unreviewed entries).

Member: galactokinase (EC 2.7.1.6). Genes: galK (GA0070606_2470, A0A1C6UNK7)
  alpha-D-galactose + ATP = alpha-D-galactose 1-phosphate + ADP + H(+) [RHEA:13553]
Member: UDP-glucose--hexose-1-phosphate uridylyltransferase (EC 2.7.7.12). Genes: GA0070606_4121 (A0A1C6VGW8)
  alpha-D-galactose 1-phosphate + UDP-alpha-D-glucose = alpha-D-glucose 1-phosphate + UDP-alpha-D-galactose [RHEA:13989]
Member: UDP-glucose 4-epimerase (EC 5.1.3.2). Genes: GA0070606_2469 (A0A1C6UP32)
  UDP-alpha-D-glucose = UDP-alpha-D-galactose [RHEA:22168]
